7,8-dihydroneopterin triphosphate biosynthesis in Kribbella antiqua

Class: Cofactor biosynthesis. Proteins placed by automatic annotation (unreviewed entries).

Sub-pathway: 7,8-dihydroneopterin triphosphate from GTP
Step 1 of 1: GTP cyclohydrolase I (EC 3.5.4.16). Genes: folE (EV646_103151, A0A4R2IUC4), folE (EV646_1011157, A0A4V2S5H6)
  GTP + H2O = 7,8-dihydroneopterin 3'-triphosphate + formate + H(+) [RHEA:17473]
